Organism: Brassica napus
Source: MapMan bin assignment (PLAZA 5.0)

Genes assigned to this bin (2):
- C05p49400
- A05p32690

MapMan bin: RNA processing > organelle machinery > post-transcriptional gene expression regulation > plastidial transcript stability factor (HCF107)
Identifier: 16.11.5.5
Parent bin: RNA processing > organelle machinery > post-transcriptional gene expression regulation
